Riboflavin metabolism - Candidatus Xianfuyuplasma coldseepsis
KEGG pathway xcl00740
Organism: Candidatus Xianfuyuplasma coldseepsis (Prokaryotes > Bacteria > Mycoplasmatota > Xianfuyuplasma)
The steps and any description are KEGG's general ones. This genome's genes are matched to them by orthology.
Class: Metabolism > Metabolism of cofactors and vitamins

[Reactions]
- Riboflavin => FMN. ATP + Riboflavin <=> ADP + FMN (R00549, EC 2.7.1.26). Catalysed by riboflavin kinase / FMN adenylyltransferase: G4Z02_08930.
- FMN => FAD. ATP + FMN <=> Diphosphate + FAD (R00161, EC 2.7.7.2). Catalysed by riboflavin kinase / FMN adenylyltransferase: G4Z02_08930.
